A KEGG organism pathway
Organism: Flagellimonas maritima (Prokaryotes > Bacteria > Bacteroidota > Flagellimonas)
Projected from a reference pathway through KEGG orthologs, so not all of it need apply to this organism.

Reaction sequence 1:
Step 1: Phosphoenolpyruvate + CO2 => Oxaloacetate. Orthophosphate + Oxaloacetate <=> H2O + Phosphoenolpyruvate + CO2 (R00345, EC 4.1.1.31). Catalysed by phosphoenolpyruvate carboxylase: HME9304_02441.
Step 2: Oxaloacetate => (S)-Malate. (S)-Malate + NAD+ <=> Oxaloacetate + NADH + H+ (R00342, EC 1.1.1.37). Catalysed by malate dehydrogenase: HME9304_00562.

Reaction sequence 2 (genes listed for only part of it):
Step 1: CO2 + D-Ribulose 1,5-bisphosphate => 3-Phospho-D-glycerate. Reaction R00024. No gene is listed for this step.
Step 2: 3-Phospho-D-glycerate => 3-Phospho-D-glyceroyl phosphate. ATP + 3-Phospho-D-glycerate <=> ADP + 3-Phospho-D-glyceroyl phosphate (R01512, EC 2.7.2.3). Catalysed by phosphoglycerate kinase: HME9304_01525.
Step 3: 3-Phospho-D-glyceroyl phosphate => D-Glyceraldehyde 3-phosphate. D-Glyceraldehyde 3-phosphate + Orthophosphate + NAD+ <=> 3-Phospho-D-glyceroyl phosphate + NADH + H+ (R01061, EC 1.2.1.12). Catalysed by glyceraldehyde 3-phosphate dehydrogenase (phosphorylating): gapA (HME9304_00009), HME9304_01013, HME9304_02403, HME9304_02798.
Step 4: D-Glyceraldehyde 3-phosphate <=> Glycerone phosphate (R01015, EC 5.3.1.1). Catalysed by triosephosphate isomerase (TIM): tpiA (HME9304_00529).
Step 5: D-Glyceraldehyde 3-phosphate + Glycerone phosphate => D-Fructose 1,6-bisphosphate. D-Fructose 1,6-bisphosphate <=> Glycerone phosphate + D-Glyceraldehyde 3-phosphate (R01068, EC 4.1.2.13). Catalysed by fructose-bisphosphate aldolase, class II: fbaA (HME9304_02338).
Step 6: D-Fructose 1,6-bisphosphate => D-Fructose 6-phosphate. D-Fructose 1,6-bisphosphate + H2O <=> D-Fructose 6-phosphate + Orthophosphate (R00762, EC 3.1.3.11). Catalysed by fructose-1,6-bisphosphatase I: HME9304_01892.
Step 7: D-Fructose 6-phosphate + D-Glyceraldehyde 3-phosphate <=> D-Erythrose 4-phosphate + D-Xylulose 5-phosphate (R01067, EC 2.2.1.1). Catalysed by transketolase: tktA (HME9304_02590), HME9304_02591.
Step 8: D-Erythrose 4-phosphate + Glycerone phosphate => Sedoheptulose 1,7-bisphosphate. Sedoheptulose 1,7-bisphosphate <=> Glycerone phosphate + D-Erythrose 4-phosphate (R01829, EC 4.1.2.13). Catalysed by fructose-bisphosphate aldolase, class II: fbaA.
Step 9: From the product of step 7: D-Erythrose 4-phosphate + D-Fructose 6-phosphate => Sedoheptulose 7-phosphate + D-Glyceraldehyde 3-phosphate. Sedoheptulose 7-phosphate + D-Glyceraldehyde 3-phosphate <=> D-Erythrose 4-phosphate + D-Fructose 6-phosphate (R08575, EC 2.2.1.2). Catalysed by transaldolase: talA (HME9304_03369).
Step 10: From the product of step 8: Sedoheptulose 1,7-bisphosphate => Sedoheptulose 7-phosphate. Reaction R01845. No gene is listed for this step.
Step 11: Sedoheptulose 7-phosphate + D-Glyceraldehyde 3-phosphate <=> D-Ribose 5-phosphate + D-Xylulose 5-phosphate (R01641, EC 2.2.1.1). Catalysed by transketolase: tktA, HME9304_02591.
Step 12: D-Ribose 5-phosphate <=> D-Ribulose 5-phosphate (R01056, EC 5.3.1.6). Catalysed by ribose 5-phosphate isomerase B: rpiB (HME9304_01501).
Step 13: From the product of step 11: D-Xylulose 5-phosphate => D-Ribulose 5-phosphate. D-Ribulose 5-phosphate <=> D-Xylulose 5-phosphate (R01529, EC 5.1.3.1). Catalysed by ribulose-phosphate 3-epimerase: HME9304_02327.
Step 14: D-Ribulose 5-phosphate => D-Ribulose 1,5-bisphosphate. Reaction R01523. No gene is listed for this step.

Further reactions:
Oxaloacetate => Phosphoenolpyruvate. ATP + Oxaloacetate <=> ADP + Phosphoenolpyruvate + CO2 (R00341, EC 4.1.1.49). Catalysed by phosphoenolpyruvate carboxykinase (ATP): pckA (HME9304_01112), HME9304_02052.
(S)-Malate <=> Pyruvate + CO2. (S)-Malate + NADP+ <=> Pyruvate + CO2 + NADPH + H+ (R00216, EC 1.1.1.40). Catalysed by malate dehydrogenase (oxaloacetate-decarboxylating)(NADP+): maeB (HME9304_02123).

This pathway is Carbon fixation in photosynthetic organisms - Flagellimonas maritima.
KEGG pathway spon00710
Class: Metabolism > Energy metabolism

Modules complete in this genome:
CAM (Crassulacean acid metabolism), dark (M00168)
